L-methionine biosynthesis via salvage pathway in Thamnophis sirtalis

Class: Amino-acid biosynthesis. Proteins placed by automatic annotation (unreviewed entries).

Sub-pathway: S-methyl-5-thio-alpha-D-ribose 1-phosphate from S-methyl-5'-thioadenosine (phosphorylase route)
Step 1 of 1: S-methyl-5'-thioadenosine phosphorylase (EC 2.4.2.28). Genes: MTAP (A0A6I9XI02)
  S-methyl-5'-thioadenosine + phosphate = 5-(methylsulfanyl)-alpha-D-ribose 1-phosphate + adenine [RHEA:11852]

Sub-pathway: L-methionine from S-methyl-5-thio-alpha-D-ribose 1-phosphate
Step 1 of 6: S-methyl-5-thioribose-1-phosphate isomerase (EC 5.3.1.23). Genes: MRI1 (A0A6I9XW98)
  5-(methylsulfanyl)-alpha-D-ribose 1-phosphate = 5-(methylsulfanyl)-D-ribulose 1-phosphate [RHEA:19989]
Step 3 of 6: acireductone synthase (EC 3.1.3.77). Genes: ENOPH1 (A0A6I9X917)
  5-methylsulfanyl-2,3-dioxopentyl phosphate + H2O = 1,2-dihydroxy-5-(methylsulfanyl)pent-1-en-3-one + phosphate [RHEA:21700]
